# Cell cycle organisation > mitosis and meiosis > sister chromatid separation > cohesin loading

Organism: Miscanthus sinensis
Source: MapMan bin assignment (PLAZA 5.0)

Cell cycle organisation > mitosis and meiosis > sister chromatid separation > cohesin loading > SCC2-SCC4 adherin complex (4):
Misin04G013000 Misin04G013100 Misin09G095400 Misin11G032000

Cell cycle organisation > mitosis and meiosis > sister chromatid separation > cohesin loading > adherin-recruiting kinase (CDC7) (2):
Misin01G279700, MisinT517800

Identifier: 13.3.4.2
Parent bin: Cell cycle organisation > mitosis and meiosis > sister chromatid separation
Child terms with annotated genes: Cell cycle organisation > mitosis and meiosis > sister chromatid separation > cohesin loading > SCC2-SCC4 adherin complex (4); Cell cycle organisation > mitosis and meiosis > sister chromatid separation > cohesin loading > adherin-recruiting kinase (CDC7) (2)
